Organism: Pisum sativum
Source: MapMan bin assignment (PLAZA 5.0)

Genes assigned to this bin (1):
- Psat2g009800

MapMan bin: Protein modification > protein folding > nascent polypeptide chaperone (TF)
Identifier: 18.13.3
Parent bin: Protein modification > protein folding
